Organism: Methylobacterium oryzihabitans. Proteins placed by automatic annotation (unreviewed entries).

Sub-pathway: AMP from IMP
Step 1 of 2: adenylosuccinate synthase (EC 6.3.4.4). Genes: purA (EOE48_11985, A0A437P766)
  IMP + L-aspartate + GTP = N(6)-(1,2-dicarboxyethyl)-AMP + GDP + phosphate + 2 H(+) [RHEA:15753]
Step 2 of 2: adenylosuccinate lyase (EC 4.3.2.2). Genes: EOE48_11970 (A0A3S2VQ40)
  (2S)-2-[5-amino-1-(5-phospho-beta-D-ribosyl)imidazole-4-carboxamido]succinate = 5-amino-1-(5-phospho-beta-D-ribosyl)imidazole-4-carboxamide + fumarate [RHEA:23920]
  N(6)-(1,2-dicarboxyethyl)-AMP = fumarate + AMP [RHEA:16853]

Pathway: AMP biosynthesis via de novo pathway (purine metabolism) in Methylobacterium oryzihabitans.
